A KEGG organism pathway
Organism: Amycolatopsis carbonis (Prokaryotes > Bacteria > Actinomycetota > Amycolatopsis)
Derived from the reference map by orthology, which does not show that the pathway is active here.

Reactions:
  L-Cysteate => Taurine. L-Cysteate <=> Taurine + CO2 (R01682, EC 4.1.1.15). Catalysed by glutamate decarboxylase: QRX50_10900.
  L-Glutamate => 2-Oxoglutarate. L-Glutamate + NAD+ + H2O <=> 2-Oxoglutarate + Ammonia + NADH + H+ (R00243, EC 1.4.1.2). Catalysed by glutamate dehydrogenase: QRX50_21585.
  Taurine => 5-L-Glutamyl-taurine. (5-L-Glutamyl)-peptide + Taurine <=> Peptide + 5-L-Glutamyl-taurine (R01687, EC 2.3.2.2). Catalysed by gamma-glutamyltranspeptidase / glutathione hydrolase: ggt (QRX50_01235), QRX50_34610, QRX50_40025.
  L-Alanine <=> Pyruvate. L-Alanine + NAD+ + H2O <=> Pyruvate + Ammonia + NADH + H+ (R00396, EC 1.4.1.1). Catalysed by alanine dehydrogenase: ald (QRX50_15770).
  3-Sulfino-L-alanine => Hypotaurine. 3-Sulfino-L-alanine <=> Hypotaurine + CO2 (R02466, EC 4.1.1.15). Catalysed by glutamate decarboxylase: QRX50_10900.

This pathway is Taurine and hypotaurine metabolism - Amycolatopsis carbonis.
KEGG pathway acab00430
Class: Metabolism > Metabolism of other amino acids
